# lipid metabolism > lipid degradation > lipases > acylglycerol lipase;lipid metabolism > lipid degradation

Organism: Chlamydomonas reinhardtii
Source: MapMan bin assignment (MapMan 3, JGI v5.5)

lipid metabolism > lipid degradation > lipases > acylglycerol lipase;lipid metabolism > lipid degradation > lipases (1):
- CHLRE_12g504350v5 (uncharacterized protein)

Parent bin: lipid metabolism > lipid degradation > lipases > acylglycerol lipase;lipid metabolism
Child terms with annotated genes: lipid metabolism > lipid degradation > lipases > acylglycerol lipase;lipid metabolism > lipid degradation > lipases (1)
